# Nicotinate and nicotinamide metabolism - Thermoanaerobacterium saccharolyticum
KEGG pathway tsh00760
Organism: Thermoanaerobacterium saccharolyticum (Prokaryotes > Bacteria > Clostridia > Thermoanaerobacterium)
Derived from the reference map by orthology, which does not show that the pathway is active here.
Class: Metabolism > Metabolism of cofactors and vitamins

## NAD biosynthesis, aspartate => quinolinate => NAD (module M00115, complete in this genome)
1. L-Aspartate => Iminoaspartate. L-Aspartate + Oxygen <=> Iminoaspartate + Hydrogen peroxide (R00481, EC 1.4.3.16). Catalysed by L-aspartate oxidase: Tsac_1150.
2. Iminoaspartate => Quinolinate. Quinolinate + 2 H2O + Orthophosphate <=> Iminoaspartate + Glycerone phosphate (R04292, EC 2.5.1.72). Catalysed by quinolinate synthase: Tsac_1149.
3. Quinolinate => Nicotinate D-ribonucleotide. Nicotinate D-ribonucleotide + Diphosphate + CO2 <=> Quinolinate + 5-Phospho-alpha-D-ribose 1-diphosphate (R03348, EC 2.4.2.19). Catalysed by nicotinate-nucleotide pyrophosphorylase (carboxylating): Tsac_1151.
4. Nicotinate D-ribonucleotide <=> Deamino-NAD+. ATP + Nicotinate D-ribonucleotide <=> Diphosphate + Deamino-NAD+ (R03005, EC 2.7.7.18). Catalysed by nicotinate-nucleotide adenylyltransferase: Tsac_2103.
5. Deamino-NAD+ => NAD+. ATP + Deamino-NAD+ + L-Glutamine + H2O <=> AMP + Diphosphate + NAD+ + L-Glutamate (R00257, EC 6.3.5.1). Catalysed by NAD+ synthase (glutamine-hydrolysing): Tsac_1429.

## Further reactions
Nicotinate D-ribonucleotide <=> Nicotinate. Nicotinate D-ribonucleotide + Diphosphate + ADP + Orthophosphate <=> Nicotinate + 5-Phospho-alpha-D-ribose 1-diphosphate + ATP + H2O + H+ (R01724, EC 6.3.4.21). Catalysed by nicotinate phosphoribosyltransferase: Tsac_2141.
Nicotinate D-ribonucleotide => Nicotinate D-ribonucleoside. Nicotinate D-ribonucleotide + H2O <=> Nicotinate D-ribonucleoside + Orthophosphate (R03346, EC 3.1.3.5). Catalysed by 5'/3'-nucleotidase: Tsac_1882; 2',3'-cyclic-nucleotide 2'-phosphodiesterase / 3'-nucleotidase / 5'-nucleotidase: Tsac_0104.
Nicotinate D-ribonucleoside <=> Nicotinate. Nicotinate D-ribonucleoside + Orthophosphate <=> Nicotinate + alpha-D-Ribose 1-phosphate + H+ (R02295, EC 2.4.2.1). Catalysed by purine-nucleoside phosphorylase: Tsac_2472.
Nicotinamide D-ribonucleotide <=> NAD+. ATP + Nicotinamide D-ribonucleotide <=> Diphosphate + NAD+ (R00137, EC 2.7.7.18). Catalysed by nicotinate-nucleotide adenylyltransferase: Tsac_2103.
NAD+ => NADP+. ATP + NAD+ <=> ADP + NADP+ (R00104, EC 2.7.1.23). Catalysed by NAD+ kinase: Tsac_1921.
NAD+ => Nicotinamide. NAD+ + Histone N6-acetyl-L-lysine + H2O <=> Nicotinamide + Histone-L-lysine + O-Acetyl-ADP-ribose + H+ (R10633, EC 2.3.1.286). Catalysed by NAD-dependent protein deacetylase/lipoamidase: Tsac_2458.
NAD+ => Nicotinamide. NAD+ + Protein N6-acetyl-L-lysine + H2O <=> Nicotinamide + Protein lysine + O-Acetyl-ADP-ribose + H+ (R10634, EC 2.3.1.286). Catalysed by NAD-dependent protein deacetylase/lipoamidase: Tsac_2458.
Nicotinamide D-ribonucleotide => Nicotinamide-beta-riboside. Nicotinamide D-ribonucleotide + H2O <=> Nicotinamide-beta-riboside + Orthophosphate (R02323, EC 3.1.3.5). Catalysed by 5'/3'-nucleotidase: Tsac_1882; 2',3'-cyclic-nucleotide 2'-phosphodiesterase / 3'-nucleotidase / 5'-nucleotidase: Tsac_0104.
Nicotinamide-beta-riboside <=> Nicotinamide. Nicotinamide-beta-riboside + Orthophosphate <=> Nicotinamide + alpha-D-Ribose 1-phosphate (R02294, EC 2.4.2.1). Catalysed by purine-nucleoside phosphorylase: Tsac_2472.

## Modules complete in this genome
NAD biosynthesis, aspartate => quinolinate => NAD (M00115)
